L-histidine degradation into L-glutamate in Luteibacter pinisoli

Class: Amino-acid degradation. Proteins placed by automatic annotation (unreviewed entries).

Sub-pathway: N-formimidoyl-L-glutamate from L-histidine
Step 2 of 3: urocanate hydratase (EC 4.2.1.49). Genes: hutU (FIV34_05960, A0A4Y5Z153)
  4-imidazolone-5-propanoate = trans-urocanate + H2O [RHEA:13101]
Step 3 of 3: imidazolonepropionase (EC 3.5.2.7). Genes: hutI (FIV34_07930, A0A4Y5Z1Y0)
  4-imidazolone-5-propanoate + H2O = N-formimidoyl-L-glutamate [RHEA:23660]
